Glycosylphosphatidylinositol-anchor biosynthesis in Testicularia cyperi

Class: Glycolipid biosynthesis. Proteins placed by automatic annotation (unreviewed entries).

Other members. Genes: BCV70DRAFT_228710 (A0A317XFQ6), BCV70DRAFT_194308 (A0A317XL61), BCV70DRAFT_165017 (A0A317XLM1), BCV70DRAFT_200733 (A0A317XNE1), BCV70DRAFT_200926 (A0A317XNF5), BCV70DRAFT_200757 (A0A317XPX4), BCV70DRAFT_199997 (A0A317XSI6), BCV70DRAFT_199607 (A0A317XV58), BCV70DRAFT_158273 (A0A317XW96), BCV70DRAFT_196812 (A0A317XWA7), BCV70DRAFT_183028 (A0A317XWT1), BCV70DRAFT_210237 (A0A317XXE5), BCV70DRAFT_153919 (A0A317XZF5)
